Menaquinone biosynthesis in Skermania piniformis DSM 43998

Genome GCF_019285775.1 (Actinomycetota); 8 of 12 orthologous groups present.

- MenF, Isochorismate synthase (COG1169; EC 5.4.4.2): KV203_RS18665 (WP_066473658.1, 353 aa)
  chorismate = isochorismate
- MenD, 2-succinyl-5-enolpyruvyl-6-hydroxy-3-cyclohexene-1-carboxylate synthase (COG1165; EC 2.2.1.9): KV203_RS03345 (WP_066466708.1, 536 aa)
  isochorismate + 2-oxoglutarate + H(+) = 5-enolpyruvoyl-6-hydroxy-2-succinyl-cyclohex-3-ene-1-carboxylate + CO2
- MenH, 2-succinyl-6-hydroxy-2,4-cyclohexadiene-1-carboxylate synthase (COG0596; EC 4.2.99.20): KV203_RS00035 (WP_066472210.1, 300 aa), KV203_RS01140 (WP_066467035.1, 288 aa), KV203_RS01785 (WP_066466944.1, 308 aa), KV203_RS02590 (WP_246600487.1, 328 aa), KV203_RS03260 (WP_066466721.1, 236 aa), KV203_RS03450 (WP_066466694.1, 302 aa), KV203_RS03800 (WP_066468732.1, 253 aa), KV203_RS06550 (WP_066469199.1, 304 aa), KV203_RS06570 (WP_066468921.1, 524 aa), KV203_RS08030 (WP_066471557.1, 246 aa), KV203_RS08035 (WP_083530126.1, 255 aa), KV203_RS09845 (WP_066469953.1, 287 aa), KV203_RS10020 (WP_066469879.1, 334 aa), KV203_RS10900 (WP_066473776.1, 298 aa), KV203_RS13140 (WP_066467613.1, 260 aa), KV203_RS13765 (WP_066470387.1, 270 aa), KV203_RS14995 (WP_066471333.1, 300 aa), KV203_RS15750 (WP_066472329.1, 277 aa), KV203_RS15950 (WP_066472438.1, 256 aa), KV203_RS16140 (WP_066472548.1, 277 aa), KV203_RS17040 (WP_066474175.1, 267 aa), KV203_RS17345 (WP_066474666.1, 292 aa), KV203_RS17365 (WP_066474765.1, 305 aa), KV203_RS17455 (WP_066474709.1, 287 aa), KV203_RS17540 (WP_066474752.1, 285 aa), KV203_RS17775 (WP_066469648.1, 259 aa), KV203_RS19020 (WP_246600294.1, 273 aa)
  5-enolpyruvoyl-6-hydroxy-2-succinyl-cyclohex-3-ene-1-carboxylate = (1R,6R)-6-hydroxy-2-succinyl-cyclohexa-2,4-diene-1-carboxylate + pyruvate
- MenE/FadK, O-succinylbenzoic acid-CoA ligase (COG0318; EC 6.2.1.26): KV203_RS00790 (WP_157079969.1, 659 aa), KV203_RS00930 (WP_157079972.1, 645 aa), KV203_RS01675 (WP_066466958.1, 489 aa), KV203_RS03295 (WP_066466716.1, 406 aa), KV203_RS03825 (WP_066468729.1, 526 aa), KV203_RS05900 (WP_066469123.1, 544 aa), KV203_RS05905 (WP_066469121.1, 549 aa), KV203_RS07975 (WP_066471577.1, 474 aa), KV203_RS08340 (WP_066467878.1, 560 aa), KV203_RS08365 (WP_066467886.1, 495 aa), KV203_RS08665 (WP_066467998.1, 476 aa), KV203_RS08675 (WP_066468262.1, 518 aa), KV203_RS08760 (WP_066468017.1, 504 aa), KV203_RS10370 (WP_066469699.1, 551 aa), KV203_RS11125 (WP_246600946.1, 980 aa), KV203_RS13635 (WP_066470599.1, 538 aa), KV203_RS13695 (WP_066470404.1, 492 aa), KV203_RS13700 (WP_246600957.1, 522 aa), KV203_RS13705 (WP_066470400.1, 560 aa), KV203_RS14805 (WP_066471242.1, 595 aa), KV203_RS14875 (WP_246600175.1, 465 aa), KV203_RS15600 (WP_066472945.1, 235 aa), KV203_RS15930 (WP_066472428.1, 513 aa), KV203_RS15970 (WP_066472450.1, 538 aa), KV203_RS16750 (WP_066474024.1, 525 aa), KV203_RS16800 (WP_066474046.1, 514 aa), KV203_RS17125 (WP_066474218.1, 516 aa), KV203_RS17145 (WP_066474228.1, 549 aa), KV203_RS17155 (WP_066474235.1, 518 aa), KV203_RS17315 (WP_281422401.1, 491 aa), KV203_RS18210 (WP_246600214.1, 868 aa), KV203_RS19030 (WP_066473519.1, 502 aa)
  2-succinylbenzoate + ATP + CoA = 2-succinylbenzoyl-CoA + AMP + diphosphate
- MenB, 1,4-dihydroxy-2-naphthoyl-CoA synthase (COG0447; EC 4.1.3.36): KV203_RS03325 (WP_066467084.1, 301 aa)
  2-succinylbenzoyl-CoA + H(+) = 1,4-dihydroxy-2-naphthoyl-CoA + H2O
- MenA, 1,4-dihydroxy-2-naphthoate polyprenyltransferase (COG1575; EC 2.5.1.74): KV203_RS03125 (WP_066466747.1, 289 aa)
  an all-trans-polyprenyl diphosphate + 1,4-dihydroxy-2-naphthoate + H(+) = a 2-demethylmenaquinol + CO2 + diphosphate
- Add, 6-amino-6-deoxyfutalosine deaminase (COG1816; EC 3.5.4.40): KV203_RS16070 (WP_066472507.1, 363 aa)
  6-amino-6-deoxyfutalosine + H2O + H(+) = futalosine + NH4(+)
- MtnN, Futalosine hydrolase (COG0775; EC 3.2.2.26): KV203_RS18745 (WP_066473596.1, 183 aa)
  futalosine + H2O = dehypoxanthine futalosine + hypoxanthine
Not found in this genome: MenC (COG1441), FadM (COG0824), MqnA (COG1427), MqnD (COG2107)
